External stimuli response > light > UV-A/blue light > PLP-mediated photoperception > photoreceptor (PLP)
Coffea canephora, MapMan bin assignment (PLAZA 5.0)

Identifier: 26.1.2.4.1
Parent bin: External stimuli response > light > UV-A/blue light > PLP-mediated photoperception

Genes assigned to this bin (1):
- Cc11_g13500
